A KEGG organism pathway
Organism: Vulpes vulpes (red fox) (Eukaryotes > Animals > Mammals > Carnivora)
Genes are placed on KEGG's reference pathway by orthology. The organism may not use every step.

Genes
  ASNA1 (112908149): ATPase ASNA1 [K01551; EC 7.3.2.7, 7.3.-.-]
  112933588: signal recognition particle subunit SRP19 [K03105]
  SRP54 (112935337): signal recognition particle 54 kDa protein [K03106; EC 3.6.5.4]
  SRP68 (112920816): signal recognition particle subunit SRP68 [K03107]
  SRP72 (112923707): signal recognition particle subunit SRP72 [K03108]
  SRP9 (112923565): signal recognition particle subunit SRP9 [K03109]
  OXA1L (112926493): YidC/Oxa1 family membrane protein insertase [K03217]
  SEC61G (112925822): protein transport protein SEC61 subunit gamma and related proteins [K07342]
  SEC61B (112930772): protein transport protein SEC61 subunit beta [K09481]
  HSPA5 (112927875): endoplasmic reticulum chaperone BiP [K09490; EC 5.6.1.10]
  SEC63 (112925118): translocation protein SEC63 homolog [K09540]
  IMMP1L (112930457): mitochondrial inner membrane protease subunit 1 [K09647; EC 3.4.21.-]
  IMMP2L (112929886): mitochondrial inner membrane protease subunit 2 [K09648; EC 3.4.21.-]
  SEC61A1 (112914480): protein transport protein SEC61 subunit alpha [K10956]
  SEC61A2 (112933357): protein transport protein SEC61 subunit alpha [K10956]
  SRPRB (112932520): signal recognition particle receptor subunit beta [K12272]
  SEC62 (112926660): translocation protein SEC62 [K12275]
  SPCS1 (112910287): signal peptidase complex subunit 1 [K12946; EC 3.4.-.-]
  SPCS2 (112928646): signal peptidase complex subunit 2 [K12947; EC 3.4.-.-]
  SPCS3 (112932838): signal peptidase complex subunit 3 [K12948; EC 3.4.-.-]
  SEC11C (112919299): signal peptidase complex catalytic subunit SEC11C [K13280; EC 3.4.21.89]
  SEC11A (112921371): signal peptidase complex catalytic subunit SEC11A isoform X1 [K13280; EC 3.4.21.89]
  SRPRA (112920268): signal recognition particle receptor subunit alpha [K13431]
  SGTA (112935487): small glutamine-rich tetratricopeptide repeat-containing protein alpha [K16365]
  GET1 (112910960): tail-anchored protein insertion receptor [K22384]
  GET4 (112929286): Golgi to ER traffic protein 4 homolog isoform X1 [K23387]
  UBL4A (112911467): ubiquitin-like protein 4A [K23388]
  BAG6 (112913594): large proline-rich protein BAG6 isoform X1 [K23390]
  TMEM208 (112929415): SRP-independent targeting protein 2 [K27164]

The pathway described above: Protein export - Vulpes vulpes (red fox)
KEGG pathway vvp03060
Class: Genetic Information Processing > Folding, sorting and degradation
